cyclic electron flow

Organism: Brassica oleracea var. capitata
Source: Boleracea_capitataCyc enzyme list, placed on PMN pathways by enzyme name (computationally predicted pathway/genome database)

Reaction steps:
1. hν [cytosol] + a reduced plastocyanin [in] + an oxidized ferredoxin [iron-sulfur] cluster [out] => an oxidized plastocyanin [in] + a reduced ferredoxin [iron-sulfur] cluster [out] (EC 1.97.1.12; RXN-15479)
   enzyme: photosystem I, encoded by Bol021119, Bol006547, Bol038687, Bol040309, Bol037244, Bol038685, Bol033496, Bol004899, Bol021806, Bol038686, Bol035226, Bol016111, Bol006085, Bol022547, Bol041208, Bol011216, Bol039013, Bol013327, Bol034759, Bol019637
   follows step 3
2. 2 reduced ferredoxin [iron-sulfur] cluster [out] + 6 H+ [out] + a plastoquinone => 4 H+ + 2 oxidized ferredoxin [iron-sulfur] cluster [out] + a plastoquinol (EC 7.1.1.10; RXN-22408)
   no enzyme is linked to this step in the database
3. a plastoquinol + 2 oxidized plastocyanin [in] + 2 H+ [out] => a plastoquinone + 4 H+ [in] + 2 reduced plastocyanin [in] (EC 7.1.1.6; PLASTOQUINOL--PLASTOCYANIN-REDUCTASE-RXN)
   enzyme: plastoquinol-plastocyanin reductase, encoded by Bol030614, Bol006123, Bol036864

Genes (23): Bol021119, Bol006547, Bol038687, Bol040309, Bol037244, Bol038685, Bol033496, Bol004899, Bol021806, Bol038686, Bol035226, Bol016111, Bol006085, Bol022547, Bol041208, Bol011216, Bol039013, Bol013327, Bol034759, Bol019637, Bol030614, Bol006123, Bol036864

Identifier: PWY-8270
Pathway class: Electron Transfer Chains; Photosynthesis
Expected taxonomic range: Cyanobacteriota; Dictyochophyceae; Glaucocystophyceae; Chlorarachniophyceae; Raphidophyceae; Eustigmatophyceae; Dinophyceae; Chromerida; Bacillariophyta; Cryptophyta; Haptophyceae; Xanthophyceae; Chlorophyta; Euglenozoa; Rhodophyta; Phaeophyceae; Chrysophyceae; Bacteria; Viridiplantae

Summary (from the reference record of this pathway):
The aerobic photosynthesis pathway generates two main products: proton motive force (which is translated to ATP production by ATP synthase) and NADPH. When the ATP supply drops and the level of NADPH rises, plant chloroplasts and cyanobacteria can shift to an alternative pathway that bypasses photosystem II, called "cyclic electron flow". In this pathway the electrons generated by photosystem I are transferred to ferredoxin, just like they are in regular photosynthesis. However, instead of transferring those electrons to EC 1.18.1.2, which results in NADPH production, the ferredoxin transfers the electrons to the NDH-1 complex, which returns them to the plastoquinone pool. Plastoquinol delivers the elelctrons to EC 7.1.1.6 (known better as the cytochrome b6f complex), which generates proton motive force due to the Q-cycle and transfers the electrons to plastocyanin. Plastocyanin delivers the electron back to photosystem I, closing the cycle. The truncated cycle bypasses NADPH production, but generates ATP due to the proton motive force generated by EC 7.1.1.6.
